A KEGG organism pathway
Organism: Acropora digitifera (stony coral) (Eukaryotes > Animals > other Eumetazoa > Cnidarians)
Projected from a reference pathway through KEGG orthologs, so not all of it need apply to this organism.

## Genes
107334249: ATP-binding cassette sub-family A member 2-like [K05642]
107333415: ATP-binding cassette sub-family A member 3-like [K05643]
107333498: ATP-binding cassette sub-family A member 3-like [K05643]
107347907: ATP-binding cassette sub-family A member 3-like [K05643]
107347549: ATP-binding cassette sub-family A member 5-like [K05648]
107353707: ATP-binding cassette sub-family B member 8, mitochondrial-like [K05655]
107340646: ATP-binding cassette sub-family B member 9-like [K05656]
107334037: ATP-binding cassette sub-family B member 10, mitochondrial-like [K05657]
107345952: ATP-binding cassette sub-family B member 10, mitochondrial-like [K05657]
107340579: multidrug resistance protein 1-like [K05658; EC 7.6.2.2]
107352131: multidrug resistance protein 1-like [K05658; EC 7.6.2.2]
107335579: ATP-binding cassette sub-family B member 7, mitochondrial-like [K05662]
107327252: multidrug resistance-associated protein 1-like [K05665; EC 7.6.2.3]
107335250: canalicular multispecific organic anion transporter 2-like [K05665; EC 7.6.2.3]
107343528: multidrug resistance-associated protein 1-like [K05665; EC 7.6.2.3]
107343530: multidrug resistance-associated protein 1-like [K05665; EC 7.6.2.3]
107330098: multidrug resistance-associated protein 4-like [K05673]
107331484: multidrug resistance-associated protein 4-like [K05673]
107339076: multidrug resistance-associated protein 4-like [K05673]
107341283: multidrug resistance-associated protein 4-like [K05673]
107341381: multidrug resistance-associated protein 4-like [K05673]
107342253: multidrug resistance-associated protein 4-like [K05673]
107342279: multidrug resistance-associated protein 4-like [K05673]
107342280: multidrug resistance-associated protein 4-like [K05673]
107342420: multidrug resistance-associated protein 4-like [K05673]
107342421: multidrug resistance-associated protein 4-like [K05673]
107342422: multidrug resistance-associated protein 4-like [K05673]
107342424: multidrug resistance-associated protein 4-like [K05673]
107342826: multidrug resistance-associated protein 4-like [K05673]
107345141: multidrug resistance-associated protein 4-like [K05673]
107349680: multidrug resistance-associated protein 4-like [K05673]
107350993: multidrug resistance-associated protein 4-like [K05673]
107352187: multidrug resistance-associated protein 4-like [K05673]
107352445: multidrug resistance-associated protein 4-like [K05673]
107355980: multidrug resistance-associated protein 4-like [K05673]
107357755: multidrug resistance-associated protein 4-like [K05673]
107357756: multidrug resistance-associated protein 4-like [K05673]
107357758: multidrug resistance-associated protein 4-like [K05673]
107342614: multidrug resistance-associated protein 7-like [K05674]
107349692: ATP-binding cassette sub-family D member 2-like [K05676; EC 7.6.2.4]
107338937: ATP-binding cassette sub-family D member 3-like [K05677; EC 7.6.2.4]
107348746: ATP-binding cassette sub-family D member 4-like [K05678; EC 7.6.2.8]
107346530: ATP-binding cassette sub-family G member 4-like [K05680]
107353939: ATP-binding cassette sub-family G member 4-like [K05680]
107332517: ATP-binding cassette sub-family G member 2-like [K05681]
107334136: ABC transporter G family member 26-like [K05681]

Name of this pathway: ABC transporters - Acropora digitifera (stony coral)
KEGG pathway adf02010
Class: Environmental Information Processing > Membrane transport
